# Nucleotide excision repair - Gracilibacillus salinarum
KEGG pathway gsm03420
Organism: Gracilibacillus salinarum (Prokaryotes > Bacteria > Bacilli > Gracilibacillus)
Derived from the reference map by orthology, which does not show that the pathway is active here.
Class: Genetic Information Processing > Replication and repair

[Genes]
  mfd (MUN87_13980): transcription-repair coupling factor [K03723; EC 5.6.2.4]
  uvrA (MUN87_21600): excinuclease ABC subunit UvrA [K03701]
  uvrB (MUN87_21595): excinuclease ABC subunit UvrB [K03702]
  uvrC (MUN87_04870): excinuclease ABC subunit UvrC [K03703]
  MUN87_06725: UvrD-helicase domain-containing protein [K03657; EC 5.6.2.4]
  MUN87_10450: AAA family ATPase [K03657; EC 5.6.2.4]
  MUN87_12470: UvrD-helicase domain-containing protein [K03657; EC 5.6.2.4]
  pcrA (MUN87_17345): DNA helicase PcrA [K03657; EC 5.6.2.4]
  polA (MUN87_05060): DNA polymerase I [K02335; EC 2.7.7.7]
  ligA (MUN87_17350): NAD-dependent DNA ligase LigA [K01972; EC 6.5.1.2]
